Organism: Intrasporangium calvum DSM 43043. Proteins placed by automatic annotation (unreviewed entries).

Member: glucuronate isomerase (EC 5.3.1.12). Genes: uxaC (Intca_2464, E6S6I2)
  aldehydo-D-galacturonate = keto-D-tagaturonate [RHEA:27702]
  D-glucuronate = D-fructuronate [RHEA:13049]

Pathway: pentose and glucuronate interconversion (carbohydrate metabolism) in Intrasporangium calvum DSM 43043.
